A KEGG organism pathway
Organism: Devosia algicola (Prokaryotes > Bacteria > Alphaproteobacteria > Devosia)
Genes are placed on KEGG's reference pathway by orthology. The organism may not use every step.

## Interactions and regulation (reference wiring, genes placed by orthology)
  Key: -> activation, -| inhibition, => induced expression, =| repressed expression, --- binding, -+- dissociation, ..> indirect effect, -/- lost interaction, ... state change.
  PSQ19_00625 [pleC]/PSQ19_00720 [pleC] --- PSQ19_00360 [divJ]
  PSQ19_06715 [cckA] -> PSQ19_09550 [chpT] (phosphorylation)
  PSQ19_09550 [chpT] -> PSQ19_09540 [ctrA] (phosphorylation)
  PSQ19_09540 [ctrA] => PSQ19_07280 [ftsQ]; ftsA; murG; PSQ19_18445 [ccrM]; PSQ19_11255 [flp]/PSQ19_16655 [flp]
  PSQ19_04670 [clpP] -| PSQ19_09540 [ctrA]

## Genes
  PSQ19_04670: ATP-dependent Clp protease proteolytic subunit [K01358; EC 3.4.21.92]
  dnaA (PSQ19_15785): chromosomal replication initiator protein DnaA [K02313]
  murG (PSQ19_07300): undecaprenyldiphospho-muramoylpentapeptide beta-N-acetylglucosaminyltransferase [K02563; EC 2.4.1.227]
  PSQ19_11255: Flp family type IVb pilin [K02651]
  PSQ19_16655: Flp family type IVb pilin [K02651]
  PSQ19_07280: FtsQ-type POTRA domain-containing protein [K03589]
  ftsA (PSQ19_07275): cell division protein FtsA [K03590]
  PSQ19_00625: ATP-binding protein [K07716; EC 2.7.13.3]
  PSQ19_00720: HAMP domain-containing sensor histidine kinase [K07716; EC 2.7.13.3]
  PSQ19_00360: histidine kinase dimerization/phospho-acceptor domain-containing protein [K11357; EC 2.7.13.3]
  rseP (PSQ19_03335): RIP metalloprotease RseP [K11749; EC 3.4.24.-]
  PSQ19_18445: DNA methyltransferase [K13581; EC 2.1.1.72]
  PSQ19_09540: response regulator transcription factor [K13584]
  PSQ19_06715: PAS domain-containing protein [K13587; EC 2.7.13.3]
  PSQ19_09550: histidine phosphotransferase family protein [K13588]

This pathway is Cell cycle - Caulobacter - Devosia algicola.
KEGG pathway dag04112
Class: Cellular Processes > Cell growth and death
